# Nutrient uptake > metal homeostasis > iron > iron storage > iron transporter (VIT)

Organism: Arabidopsis thaliana
Source: MapMan bin assignment (PLAZA 5.0)

Genes assigned to this bin (1):
- VIT1 (vacuolar iron transporter 1)

Identifier: 25.4.2.4.3
Parent bin: Nutrient uptake > metal homeostasis > iron > iron storage
